Cellular respiration > tricarboxylic acid cycle > isocitrate dehydrogenase heterodimer > catalytic component
Oryza sativa Japonica Group, MapMan bin assignment (MapMan store resource 541)

Identifier: 2.3.3.1
Parent bin: Cellular respiration > tricarboxylic acid cycle > isocitrate dehydrogenase heterodimer

Genes assigned to this bin (1):
- LOC4324442 (isocitrate dehydrogenase [NAD] catalytic subunit 5, mitochondrial)
